Gluconeogenesis in Muribacter muris

Class: Carbohydrate biosynthesis. Proteins placed by automatic annotation (unreviewed entries).

Member: glucose-6-phosphate isomerase (EC 5.3.1.9). Genes: pgi (RO21_03925, A0A0J5P7X2)
  alpha-D-glucose 6-phosphate = beta-D-fructose 6-phosphate [RHEA:11816]
Member: triose-phosphate isomerase (EC 5.3.1.1). Genes: tpiA (RO21_07485, A0A0J5P3Z4)
  D-glyceraldehyde 3-phosphate = dihydroxyacetone phosphate [RHEA:18585]
Member: phosphoenolpyruvate carboxykinase (ATP) (EC 4.1.1.49). Genes: pckA (RO21_02330, A0A0J5P700)
  oxaloacetate + ATP = phosphoenolpyruvate + ADP + CO2 [RHEA:18617]
